Pathway: Photosynthesis - Citrus sinensis (Valencia orange)
KEGG pathway cit00195
Organism: Citrus sinensis (Valencia orange) (Eukaryotes > Plants > Eudicots > Rue family)
Derived from the reference map by orthology, which does not show that the pathway is active here.
Class: Metabolism > Energy metabolism

Photosynthesis in green plants and specialized bacteria is the process of utilizing light energy to synthesize organic compounds from carbon dioxide and water. It consists of the light dependent part (light reaction) and the light independent part (dark reaction, carbon fixation). The light reaction takes place in thylakoid, a membrane-bound compartment inside chloroplasts and cyanobacteria. The light energy is used by photosystems I and II to generate proton motive force and reducing power (NADPH or NADH). The proton motive force is used by ATP synthase to generate ATP, essentially in the same way as the mitochondrial respiratory chain. The supplies of ATP and NAD(P)H are then used to fix carbon dioxide.

Reactions:
* Plastoquinol + Oxidized plastocyanin => Plastoquinone + Reduced plastocyanin. Plastoquinol + 2 Oxidized plastocyanin + 2 H+ <=> Plastoquinone + 2 Reduced plastocyanin + 4 H+ (R03817, EC 7.1.1.6). Catalysed by cytochrome b6-f complex iron-sulfur subunit: 102606718.
* Plastoquinone + H2O => Plastoquinol + Oxygen. 2 H2O + 2 Plastoquinone + 4 hn <=> Oxygen + 2 Plastoquinol (R09503, EC 1.10.3.9). Catalysed by photosystem II P680 reaction center D1 protein: psbA (4271240); photosystem II P680 reaction center D2 protein: psbD (4271200).
* Reduced plastocyanin + Oxidized ferredoxin => Oxidized plastocyanin + Reduced ferredoxin. Reduced plastocyanin + Oxidized ferredoxin + hn <=> Oxidized plastocyanin + Reduced ferredoxin (R09542, EC 1.97.1.12). Catalysed by photosystem I P700 chlorophyll a apoprotein A1: psaA (4271131); photosystem I P700 chlorophyll a apoprotein A2: psaB (4271130); photosystem I iron-sulfur center: psaC (4271115).

Other genes on the map:
* psbB (4271125): photosystem II 47 kDa protein [K02704]
* 127901509: LOW QUALITY PROTEIN: photosystem II CP43 reaction center protein-like [K02705]
* psbC (4271201): photosystem II 44 kDa protein [K02705]
* psbE (4271222): photosystem II protein V [K02707]
* psbF (4271221): photosystem II protein VI [K02708]
* psbH (4271128): photosystem II protein H [K02709]
* psbI (4271154): photosystem II protein I [K02710]
* psbJ (4271219): photosystem II protein J [K02711]
* psbK (4271153): photosystem II protein K [K02712]
* psbL (4271220): photosystem II protein L [K02713]
* psbM (4271238): photosystem II protein M [K02714]
* 102621051: oxygen-evolving enhancer protein 1, chloroplastic [K02716]
* 102625749: oxygen-evolving enhancer protein 2, chloroplastic [K02717]
* 102629780: PsbP-like protein 1, chloroplastic [K02717]
* 102608346: photosynthetic NDH subunit of lumenal location 2, chloroplastic [K08901]
* 102610576: photosynthetic NDH subunit of lumenal location 3, chloroplastic [K08901]
* 102620317: oxygen-evolving enhancer protein 3, chloroplastic [K08901]
* 102626990: photosystem II 10 kDa polypeptide, chloroplastic [K03541]
* 102630024: photosystem II 22 kDa protein, chloroplastic [K03542]
* psbT (4271126): photosystem II protein T [K02718]
* 102610209: photosystem II reaction center W protein, chloroplastic-like [K02721]
* 102629478: photosystem II reaction center W protein, chloroplastic [K02721]
* 102630675: photosystem II core complex proteins PsbY, chloroplastic [K02723]
* 107176823: photosystem II core complex proteins PsbY, chloroplastic-like [K02723]
* psbZ (4271203): photosystem II protein Z [K02724]
* 102615667: photosystem II repair protein PSB27-H1, chloroplastic [K08902]
* 102611091: photosystem II reaction center PSB28 protein, chloroplastic isoform X2 [K08903]
* PSADA (102577962): PSI reaction center subunit II [K02692]
* PSADB (102578062): PSI reaction center subunit II [K02692]
* PSAE (102577948): PSI reaction center subunit III [K02693]
* 102616249: photosystem I reaction center subunit III, chloroplastic [K02694]
* 102622955: photosystem I reaction center subunit V, chloroplastic [K08905]
* 102616527: photosystem I reaction center subunit VI-2, chloroplastic [K02695]
* psaI (4271215): photosystem I subunit VIII [K02696]
* psaJ (4271120): photosystem I subunit IX [K02697]
* 102623297: photosystem I reaction center subunit PsaK, chloroplastic [K02698]
* 102609622: photosystem I reaction center subunit XI, chloroplastic [K02699]
* 102611607: photosystem I reaction center subunit N, chloroplastic [K02701]
* 102626023: photosystem I subunit O [K14332]
* petA (4271218): cytochrome f [K02634]
* petB (4271129): cytochrome b6 [K02635]
* petD (4271183): cytochrome b6/f complex subunit IV [K02637]
* petG (4271117): cytochrome b6/f complex subunit V [K02640]
* petN (4271237): cytochrome b6/f complex subunit VIII [K03689]
* 102622651: plastocyanin [K02638]
* 102608949: ferredoxin, root R-B2 [K02639]
* 102609071: ferredoxin [K02639]
* 102609364: ferredoxin, leaf L-A-like [K02639]
* 102612085: ferredoxin, root R-B1-like [K02639]
* 102612391: ferredoxin, root R-B2-like [K02639]
* 102618936: ferredoxin C 2, chloroplastic [K02639]
* 102630095: ferredoxin C 1, chloroplastic [K02639]
* 102608960: ferredoxin--NADP reductase, root isozyme, chloroplastic [K02641; EC 1.18.1.2]
* 102621724: ferredoxin--NADP reductase, leaf-type isozyme, chloroplastic [K02641; EC 1.18.1.2]
* 102625860: cytochrome c6, chloroplastic isoform X1 [K08906]
* atpE (4271211): ATP synthase CF1 epsilon subunit [K02114]
* atpB (4271212): ATP synthase CF1 beta subunit [K02112; EC 7.1.2.2, 7.2.2.1]
* 102628129: ATP synthase gamma chain 1, chloroplastic [K02115]
* 102629991: ATP synthase gamma chain, chloroplastic [K02115]
* atpA (4271228): ATP synthase CF1 alpha subunit [K02111; EC 7.1.2.2, 7.2.2.1]
* 102610762: ATP synthase subunit delta, chloroplastic [K02113]
* 102611636: ATP synthase delta chain, chloroplastic-like [K02113]
* 127901335: ATP synthase delta chain, chloroplastic-like [K02113]
* 102626417: ATP synthase subunit b', chloroplastic [K02109]
* atpF (4271229): ATP synthase CF0 B subunit [K02109]
* atpH (4271230): ATP synthase CF0 C subunit [K02110]
* atpI (4271231): ATP synthase CF0 A subunit [K02108]

Modules complete in this genome:
* F-type ATPase, prokaryotes and chloroplasts (M00157)
* Photosystem II (M00161)
* Photosystem I (M00163)
